Organism: Pelagivirga sediminicola. Proteins placed by automatic annotation (unreviewed entries).

Member: apolipoprotein N-acyltransferase (EC 2.3.1.269). Genes: lnt (DC366_17510, A0A2T7G2W8), lnt (DC366_14890, A0A2T7G447)
  N-terminal S-1,2-diacyl-sn-glyceryl-L-cysteinyl-[lipoprotein] + a glycerophospholipid = N-acyl-S-1,2-diacyl-sn-glyceryl-L-cysteinyl-[lipoprotein] + a 2-acyl-sn-glycero-3-phospholipid + H(+) [RHEA:48228]

Pathway: lipoprotein biosynthesis (N-acyl transfer) (protein modification) in Pelagivirga sediminicola.
